lactose and galactose degradation I in Hapterophycus canaliculatus
Subsystem of phaeogem Hapterophycus canaliculatus MALE, a genome-scale metabolic model of Hapterophycus canaliculatus. It holds 3 reactions and 4 genes.

1. 6-phospho-lactosidase (LACTOSE6P-HYDROXY-RXN)
   lactose 6'-phosphate + H2O → D-galactopyranose 6-phosphate + D-glucopyranose  (cytosol)
   Genes: H_canaliculatus_M_contigs64471_2_1

2. ATP:D-tagatose-6-phosphate 1-phosphotransferase (TAGAKIN-RXN)
   D-tagatofuranose 6-phosphate + ATP → H+ + D-tagatofuranose 1,6-bisphosphate + ADP  (cytosol)
   Genes: H_canaliculatus_M_contigs30855_1_1 and H_canaliculatus_M_contigs4549_1_1

3. D-Tagatose 1,6-bisphosphate triosephosphate lyase (TAGAALDOL-RXN)
   D-tagatofuranose 1,6-bisphosphate → glycerone phosphate + D-glyceraldehyde 3-phosphate  (cytosol)
   Genes: H_canaliculatus_M_contigs3520_1_1